Organism: Gillisia mitskevichiae. Proteins placed by automatic annotation (unreviewed entries).

Member: gamma-glutamyltransferase (EC 2.3.2.2); glutathione gamma-glutamate hydrolase (EC 3.4.19.13). Genes: BC962_2405 (A0A495PJ18)
  an N-terminal (5-L-glutamyl)-[peptide] + an alpha-amino acid = 5-L-glutamyl amino acid + an N-terminal L-alpha-aminoacyl-[peptide] [RHEA:23904]
  glutathione + H2O = L-cysteinylglycine + L-glutamate [RHEA:28807]
  an S-substituted glutathione + H2O = an S-substituted L-cysteinylglycine + L-glutamate [RHEA:59468]

Pathway: glutathione metabolism (sulfur metabolism) in Gillisia mitskevichiae.
